Biotin biosynthesis in Kriegella aquimaris

Class: Cofactor biosynthesis. Proteins placed by automatic annotation (unreviewed entries).

Sub-pathway: 7,8-diaminononanoate from 8-amino-7-oxononanoate (SAM route)
Step 1 of 1: adenosylmethionine--8-amino-7-oxononanoate transaminase (EC 2.6.1.62). Genes: bioA (SAMN04488514_102307, A0A1G9M0I5)
  (8S)-8-amino-7-oxononanoate + S-adenosyl-L-methionine = S-adenosyl-4-methylsulfanyl-2-oxobutanoate + (7R,8S)-7,8-diammoniononanoate [RHEA:16861]

Sub-pathway: biotin from 7,8-diaminononanoate
Step 1 of 2: dethiobiotin synthase (EC 6.3.3.3). Genes: bioD (SAMN04488514_102305, A0A1G9M0P4)
  (7R,8S)-7,8-diammoniononanoate + CO2 + ATP = (4R,5S)-dethiobiotin + ADP + phosphate + 3 H(+) [RHEA:15805]
Step 2 of 2: biotin synthase (EC 2.8.1.6). Genes: bioB (SAMN04488514_102312, A0A1G9M1W7)
  (4R,5S)-dethiobiotin + (sulfur carrier)-SH + 2 reduced [2Fe-2S]-[ferredoxin] + 2 S-adenosyl-L-methionine = (sulfur carrier)-H + biotin + 2 5'-deoxyadenosine + 2 L-methionine + 2 oxidized [2Fe-2S]-[ferredoxin] [RHEA:22060]
